Protoheme biosynthesis in Mycolicibacterium chitae

Class: Porphyrin-containing compound metabolism. Proteins placed by automatic annotation (unreviewed entries).

Member: coproporphyrinogen III oxidase (coproporphyrin-forming) (EC 1.3.3.15). Genes: hemY (NCTC10485_02832, A0A3S4T1F9)
  coproporphyrinogen III + 3 O2 = coproporphyrin III + 3 H2O2 [RHEA:43436]
Member: coproporphyrin ferrochelatase (EC 4.99.1.9). Genes: hemH (NCTC10485_02588, A0A448I7J8)
  Fe-coproporphyrin III + 2 H(+) = coproporphyrin III + Fe(2+) [RHEA:49572]
